# Starch and sucrose metabolism - Klebsiella huaxiensis
KEGG pathway klw00500
Organism: Klebsiella huaxiensis (Prokaryotes > Bacteria > Enterobacteria > Klebsiella)
Projected from a reference pathway through KEGG orthologs, so not all of it need apply to this organism.
Class: Metabolism > Carbohydrate metabolism

## Glycogen biosynthesis, glucose-1P => glycogen/starch (module M00854, complete in this genome)
1. D-Glucose 1-phosphate => UDP-glucose. UTP + D-Glucose 1-phosphate <=> Diphosphate + UDP-glucose (R00289, EC 2.7.7.9). Catalysed by UTP--glucose-1-phosphate uridylyltransferase: galF (DA718_09715), galU (DA718_11735).
2. UDP-glucose => Amylose. Reaction R00292. No gene is listed for this step.
3. From the substrate of step 1: D-Glucose 1-phosphate => ADP-glucose. ATP + D-Glucose 1-phosphate <=> Diphosphate + ADP-glucose (R00948, EC 2.7.7.27). Catalysed by glucose-1-phosphate adenylyltransferase: glgC (DA718_02085).
4. ADP-glucose => Amylose. ADP-glucose + Amylose <=> ADP + Amylose (R02421, EC 2.4.1.21). Catalysed by starch synthase: glgA (DA718_02090).
5. Amylose <=> Starch (R02110, EC 2.4.1.18). Catalysed by 1,4-alpha-glucan branching enzyme: glgB (DA718_02075).

## Glycogen degradation, glycogen => glucose-6P (module M00855, complete in this genome)
1. Starch => D-Glucose 1-phosphate. Starch + Orthophosphate <=> Amylose + D-Glucose 1-phosphate (R02111, EC 2.4.1.1). Catalysed by glycogen phosphorylase: DA718_02095, DA718_02170; 4-alpha-glucanotransferase: DA718_02175; pullulanase: pulA (DA718_23400); glycogen debranching enzyme: glgX (DA718_02080).
2. D-Glucose 1-phosphate <=> D-Glucose 6-phosphate (R08639, EC 5.4.2.2). Catalysed by phosphoglucomutase: DA718_19885.

## Further reactions
  D-Glucose => D-Glucose 6-phosphate. ATP + D-Glucose <=> ADP + D-Glucose 6-phosphate (R00299, EC 2.7.1.2). Catalysed by glucokinase: DA718_08075.
  alpha,alpha-Trehalose => D-Glucose. alpha,alpha-Trehalose + H2O <=> 2 D-Glucose (R00010, EC 3.2.1.28). Catalysed by alpha,alpha-trehalase: treF (DA718_01490), DA718_11415.
  D-Glucose 6-phosphate <=> D-Fructose 6-phosphate (R00771, EC 5.3.1.9). Catalysed by glucose-6-phosphate isomerase: DA718_27590; glucose-6-phosphate isomerase, archaeal: DA718_24210, DA718_24215.
  UDP-glucose + D-Glucose 6-phosphate => alpha,alpha'-Trehalose 6-phosphate. UDP-glucose + alpha-D-Glucose 6-phosphate <=> UDP + alpha,alpha'-Trehalose 6-phosphate (R02737, EC 2.4.1.15). Catalysed by trehalose 6-phosphate synthase: DA718_10880.
  alpha,alpha'-Trehalose 6-phosphate => D-Glucose + D-Glucose 6-phosphate. H2O + alpha,alpha'-Trehalose 6-phosphate <=> D-Glucose + D-Glucose 6-phosphate (R00837, EC 3.2.1.122, 3.2.1.93). Catalysed by trehalose-6-phosphate hydrolase: treC (DA718_25820); maltose-6'-phosphate glucosidase: DA718_00115.
  alpha,alpha'-Trehalose 6-phosphate => alpha,alpha-Trehalose. alpha,alpha'-Trehalose 6-phosphate + H2O <=> alpha,alpha-Trehalose + Orthophosphate (R02778, EC 3.1.3.12). Catalysed by trehalose 6-phosphate phosphatase: DA718_10875.
  alpha,alpha-Trehalose => alpha,alpha'-Trehalose 6-phosphate. alpha,alpha-Trehalose + Protein N(pi)-phospho-L-histidine <=> alpha,alpha'-Trehalose 6-phosphate + Protein histidine (R02780, EC 2.7.1.201). Catalysed by sugar PTS system EIIA component: DA718_07915; trehalose PTS system EIIBC or EIIBCA component: treB (DA718_25815).
  Cellobiose => D-Glucose. Cellobiose + H2O <=> 2 D-Glucose (R00306, EC 3.2.1.21). Catalysed by beta-glucosidase: bglX (DA718_09205), DA718_11430, DA718_16275; beta-glucosidase: DA718_29860.
  Cellobiose => 6-Phospho-beta-D-glucosyl-(1,4)-D-glucose. Protein N(pi)-phospho-L-histidine + Cellobiose <=> Protein histidine + 6-Phospho-beta-D-glucosyl-(1,4)-D-glucose (R11172, EC 2.7.1.205). Catalysed by cellobiose PTS system EIIA component: DA718_00230, DA718_06240, chbA (DA718_16425), DA718_27860; cellobiose PTS system EIIB component: DA718_00220, DA718_06250, DA718_08200, DA718_16435, DA718_27855; cellobiose PTS system EIIC component: DA718_00225, DA718_05220, DA718_06245, DA718_06255, DA718_08205, celB (DA718_14890), chbC (DA718_16430), DA718_24580.
  6-Phospho-beta-D-glucosyl-(1,4)-D-glucose => D-Glucose 6-phosphate + D-Glucose. 6-Phospho-beta-D-glucosyl-(1,4)-D-glucose + H2O <=> D-Glucose + D-Glucose 6-phosphate (R00839, EC 3.2.1.86). Catalysed by 6-phospho-beta-glucosidase: DA718_16415; 6-phospho-beta-glucosidase: DA718_04700, DA718_05225, DA718_06270, DA718_06370, DA718_07615, ascB (DA718_09165), DA718_13070, DA718_19050, DA718_20915.
  Cellodextrin => Cellobiose + D-Glucose. Cellodextrin + (n-2) H2O <=> (n-2) D-Glucose + Cellobiose (R02887, EC 3.2.1.21). Catalysed by beta-glucosidase: bglX, DA718_11430, DA718_16275; beta-glucosidase: DA718_29860.
  Starch <=> Dextrin + Maltose (R02112, EC 3.2.1.1). Catalysed by alpha-amylase: DA718_01090, DA718_10740.
  Maltose => D-Glucose. Maltose + H2O <=> 2 D-Glucose (R00028, EC 3.2.1.20). Catalysed by alpha-glucosidase: malZ (DA718_22400).
  Maltose => Maltose 6'-phosphate. Protein N(pi)-phospho-L-histidine + Maltose <=> Protein histidine + Maltose 6'-phosphate (R04111, EC 2.7.1.208). Catalysed by alpha-glucoside PTS system EIICB component: DA718_00110, DA718_00590; sugar PTS system EIIA component: DA718_07915; maltose/glucose PTS system EIICB component: DA718_00275.
  Maltose 6'-phosphate => D-Glucose + D-Glucose 6-phosphate. H2O + Maltose 6'-phosphate <=> D-Glucose + D-Glucose 6-phosphate (R00838, EC 3.2.1.122). Catalysed by maltose-6'-phosphate glucosidase: DA718_00115.
  Maltose => D-Glucose + Amylose. Amylose + n D-Glucose <=> n Maltose (R05196, EC 2.4.1.25). Catalysed by 4-alpha-glucanotransferase: DA718_02175.
  Maltodextrin => Maltose. Maltodextrin + H2O <=> Maltose (R11262, EC 3.2.1.1). Catalysed by alpha-amylase: DA718_01090, DA718_10740.
  Sucrose => D-Glucose + D-Fructose. Sucrose + H2O <=> D-Fructose + D-Glucose (R00801, EC 3.2.1.20, 3.2.1.26). Catalysed by alpha-glucosidase: malZ; beta-fructofuranosidase: DA718_05160, DA718_20900.
  D-Fructose => D-Fructose 6-phosphate. ATP + D-Fructose <=> ADP + D-Fructose 6-phosphate (R00760, EC 2.7.1.4). Catalysed by fructokinase: DA718_14690, DA718_20885, DA718_22440, DA718_22895.
  Sucrose => Sucrose 6-phosphate. Sucrose + Protein N(pi)-phospho-L-histidine <=> Sucrose 6-phosphate + Protein histidine (R00811, EC 2.7.1.211). Catalysed by sucrose PTS system EIIBCA or EIIBC component: DA718_20895, DA718_28215.
  Sucrose 6-phosphate => D-Fructose + D-Glucose 6-phosphate. Sucrose 6-phosphate + H2O <=> D-Fructose + D-Glucose 6-phosphate (R03921, EC 3.2.1.26). Catalysed by beta-fructofuranosidase: DA718_05160, DA718_20900.
  UDP-glucose => Cellulose. UDP-glucose + Cellulose <=> UDP + Cellulose (R02889, EC 2.4.1.12). Catalysed by cellulose synthase (UDP-forming): bcsA (DA718_01335), DA718_01405.
  beta-D-Glucoside => D-Glucose. beta-D-Glucoside + H2O <=> D-Glucose + ROH (R03527, EC 3.2.1.21). Catalysed by beta-glucosidase: bglX, DA718_11430, DA718_16275; beta-glucosidase: DA718_29860.

## Modules complete in this genome
  Glycogen degradation, glycogen => glucose-6P (M00855)
  Glycogen biosynthesis, glucose-1P => glycogen/starch (M00854)
